# evm.TU.supercontig_31.37 targets

Organism: Carica papaya
Source: PlantRegMap
Method: promoter scan with the factor's binding motif, no further support

Genes with the motif in their promoter (97):
evm.TU.supercontig_1195.3, evm.TU.supercontig_6.381, evm.TU.supercontig_104.4, evm.TU.supercontig_15.92, evm.TU.supercontig_6.218, gevm.TU.contig_33129.2, evm.TU.supercontig_84.41, evm.TU.supercontig_151.4, evm.TU.supercontig_84.24, evm.TU.supercontig_48.87, evm.TU.supercontig_52.119, evm.TU.contig_42072, evm.TU.supercontig_166.43, evm.TU.supercontig_64.26, evm.TU.supercontig_49.79, evm.TU.supercontig_46.125, evm.TU.supercontig_26.69, evm.TU.supercontig_67.15, evm.TU.supercontig_1084.2, evm.TU.supercontig_222.20, evm.TU.supercontig_169.2, evm.TU.supercontig_4.36, evm.TU.supercontig_19.286, evm.TU.supercontig_252.17, evm.TU.supercontig_104.98,
evm.TU.supercontig_98.3, evm.TU.supercontig_2794.3, evm.TU.supercontig_64.113, evm.TU.supercontig_102.21, evm.TU.supercontig_53.143, evm.TU.supercontig_53.114, evm.TU.supercontig_35.15, evm.TU.supercontig_146.59, evm.TU.supercontig_108.70, evm.TU.contig_41957, evm.TU.supercontig_248.3, evm.TU.supercontig_148.35, evm.TU.supercontig_16.52, evm.TU.supercontig_112.61, gevm.TU.contig_25364.4, evm.TU.supercontig_135.47, evm.TU.supercontig_29.64, gevm.TU.contig_25364.1, evm.TU.supercontig_11.26, evm.TU.supercontig_66.67, evm.TU.supercontig_706.5, evm.TU.supercontig_65.32, evm.TU.supercontig_95.49, evm.TU.supercontig_146.52, evm.TU.supercontig_1.316,
evm.TU.supercontig_3599.1, evm.TU.supercontig_205.22, evm.TU.supercontig_5.287, evm.TU.supercontig_63.26, evm.TU.supercontig_51.159, evm.TU.supercontig_545.2, evm.TU.supercontig_8.19, evm.TU.supercontig_340.6, evm.TU.supercontig_2373.2, evm.TU.supercontig_2563.1, evm.TU.supercontig_15.91, evm.TU.supercontig_92.4, evm.TU.contig_29749, evm.TU.supercontig_49.36, evm.TU.contig_44602, evm.TU.supercontig_29.101, evm.TU.supercontig_126.29, evm.TU.supercontig_42.125, evm.TU.supercontig_11.40, evm.TU.supercontig_8.105, evm.TU.supercontig_145.22, evm.TU.supercontig_62.63, evm.TU.supercontig_157.70, evm.TU.supercontig_19.109, evm.TU.supercontig_94.79,
evm.TU.supercontig_125.46, evm.TU.contig_31100, evm.TU.supercontig_11.77, evm.TU.supercontig_3.142, evm.TU.supercontig_12.115, evm.TU.supercontig_64.117, evm.TU.supercontig_26.173, evm.TU.supercontig_282.3, evm.TU.supercontig_83.69, evm.TU.supercontig_32.103, evm.TU.supercontig_13.229, evm.TU.contig_31542, evm.TU.supercontig_36.196, evm.TU.supercontig_36.29, gevm.TU.contig_27631.2, evm.TU.contig_34279, evm.TU.supercontig_34.222, evm.TU.supercontig_2.6, evm.TU.supercontig_78.71, evm.TU.supercontig_5.270, evm.TU.supercontig_17.56, evm.TU.supercontig_152.54
